Regulon: Csa02g076070 targets
Species: Camelina sativa
Database: PlantRegMap
Method: promoter motif matches that lie in conserved elements or pass the FunTFBS conservation filter

Targets with a functional binding site (FunTFBS) (19):
Csa03g012630, Csa03g025050, Csa04g038580, Csa06g028310, Csa07g006920, Csa09g093620, Csa11g018070, Csa11g022670, Csa11g050880, Csa11g050890, Csa12g034260, Csa14g021720, Csa15g071790, Csa16g015290, Csa17g023170, Csa18g021700, Csa19g024020, Csa20g008520, Csa20g071760
